Meiosis - yeast - Pestalotiopsis fici
KEGG pathway pfy04113
Organism: Pestalotiopsis fici (Eukaryotes > Fungi > Ascomycetes > Sordariomycetes)
The steps and any description are KEGG's general ones. This genome's genes are matched to them by orthology.
Class: Cellular Processes > Cell growth and death

During meiosis, a single round of DNA replication is followed by two rounds of chromosome segregation, called meiosis I and meiosis II. At meiosis I, one pair of sister chromatids recombines with, then segregates from, its homologous pair, while the sister chromatids segregate from each other at meoisis II. In yeast, the switch to enter growth phase or meiosis phase is controlled by nutritional signals. At the onset of meiosis, nutritional signaling pathways converge on transcriptional regulation of Ime1. Ime1 is a transcriptional activator to promote expression of early meiosis-specific genes required for pre-meiotic DNA replication and meiotic recombination. Two of the early meiosis-specific genes, a transcriptional activator, Ndt80, and a CDK2 homolog, Ime2, are required for the transcription of middle meiosis-specific genes, which includes B-type cyclin genes and genes involved in spore wall formation. Polo-like kinase Cdc5, whose expression is activated by Ndt80, is required for the critical step in meiotic progression. Cdc5 regulates sister-kinetochore co-orientation by promoting the localization of Mam1 and Lrs4, components of the co-orientation complex, to kinetochores. Cdc5 also phosphorylates the meiotic cohesin subunit Rec8, which is essential for its cleavage and removal by separase. Moreover, Cdc5 promotes the release of protein phosphatase Cdc14 from the nuclezus, which is required for anaphase I spindle disassembly and exit from meiosis I. The centromeric protein Sgo1 is a key regulator of meiotic chromosome segregation. Sgo1 with PP2A may protect pericentromeric but not arm cohesion of sister chromatids during meiosis I. Sgo1 then disappears at meiosis II to allow sister chromatids to separate.

Interactions and regulation (reference wiring, genes placed by orthology)
- D-Glucose is linked to PFICI_00339 [GNAI] group (PFICI_00339 [GNAI], PFICI_04279 [GNAI], PFICI_10517 [GNAI], PFICI_12039 [GNAI], PFICI_12987 [GNAI]) (relation type not given).
- PFICI_00339 [GNAI] group activates PFICI_00923 [adenylate cyclase].
- PFICI_04757 [KRAS]/PFICI_07192 [KRAS]/PFICI_12476 [KRAS] activates PFICI_00923 [adenylate cyclase].
- PFICI_06971 [HRAD1] binds PFICI_01326 [HRAD17].
- The complex of PFICI_13443 [MAD2] + PFICI_04782 [MAD1] inhibits the complex of PFICI_11527 [APC1] group (PFICI_11527 [APC1], PFICI_02023 [APC2], PFICI_08025 [APC3], PFICI_12965 [APC4], PFICI_02943 [APC5], PFICI_08095 [APC6], PFICI_08308 [APC8], PFICI_11339 [APC10], PFICI_06823 [APC11]) + PFICI_06908 [CDC20].
- PFICI_07536 [PKA]/PFICI_09912 [PKA] activates PFICI_06302 [EFG1] by phosphorylation.
- PFICI_05152 [NDT80] induces expression of PFICI_07654 [CLB3_4].
- PFICI_06051 [SWE1] inhibits PFICI_10249 [CDC28] by phosphorylation.
- PFICI_08012 [ESP1] inhibits the complex of PFICI_05249 [SMC3] + PFICI_08349 [SMC1] + PFICI_03009 [REC8] + PFICI_07667 [STAG1_2] and PFICI_01823 [CDC14].
- PFICI_01823 [CDC14] indirectly activates PFICI_10249 [CDC28].
- PFICI_08012 [ESP1] inhibits the complex of PFICI_05249 [SMC3] + PFICI_08349 [SMC1] + PFICI_03009 [REC8] + PFICI_07667 [STAG1_2].
- PFICI_07536 [PKA]/PFICI_09912 [PKA] inhibits PFICI_01434 [RIM15] by phosphorylation.
- PFICI_10249 [CDC28] activates PFICI_01192 [CDC6] by phosphorylation.
- PFICI_01192 [CDC6] binds PFICI_00635 [ORC1] group (PFICI_00635 [ORC1], PFICI_09637 [ORC2], PFICI_00425 [ORC3], PFICI_04258 [ORC4], PFICI_09331 [ORC5], PFICI_03566 [ORC6]).
- PFICI_00635 [ORC1] group binds PFICI_08064 [MCM5] group (PFICI_08064 [MCM5], PFICI_01098 [MCM7], PFICI_01120 [MCM4], PFICI_02691 [MCM2], PFICI_05686 [MCM3], PFICI_14558 [MCM6]).
- The complex of PFICI_07825 [PPP2R5] + PFICI_12948 [PPP2R1]/PFICI_05675 [PPP2C] indirectly activates PFICI_03009 [REC8].
- The complex of PFICI_03977 [CDC7] + PFICI_09833 [DBF4] activates PFICI_08064 [MCM5] group by phosphorylation.

Genes
- PFICI_14384: Phosphatidylinositol 3-kinase tor2 [K07203; EC 2.7.11.1]
- PFICI_10249: Cyclin-dependent kinase 1 [K04563; EC 2.7.11.22]
- PFICI_04230: hypothetical protein [K08139]
- PFICI_04308: hypothetical protein [K08139]
- PFICI_05975: glucose transporter rco-3 [K08139]
- PFICI_06607: hypothetical protein [K08139]
- PFICI_08277: hypothetical protein [K08139]
- PFICI_13440: hypothetical protein [K08139]
- PFICI_15127: hypothetical protein [K08139]
- PFICI_13398: hypothetical protein [K12761; EC 2.7.11.1]
- PFICI_00339: hypothetical protein [K04630]
- PFICI_04279: Guanine nucleotide-binding protein alpha-3 subunit [K04630]
- PFICI_10517: hypothetical protein [K04630]
- PFICI_12039: hypothetical protein [K04630]
- PFICI_12987: Guanine nucleotide-binding protein subunit alpha [K04630]
- PFICI_04757: Ras-like protein [K07827]
- PFICI_07192: Protein ras-2 [K07827]
- PFICI_12476: hypothetical protein [K07827]
- PFICI_00923: Adenylate cyclase [K01768; EC 4.6.1.1]
- PFICI_07536: hypothetical protein [K04345; EC 2.7.11.11]
- PFICI_09912: hypothetical protein [K04345; EC 2.7.11.11]
- PFICI_06302: hypothetical protein [K12763]
- PFICI_01192: hypothetical protein [K02213]
- PFICI_00635: hypothetical protein [K02603]
- PFICI_09637: hypothetical protein [K02604]
- PFICI_00425: hypothetical protein [K02605]
- PFICI_04258: hypothetical protein [K02606]
- PFICI_09331: hypothetical protein [K02607]
- PFICI_03566: hypothetical protein [K02608]
- PFICI_02691: DNA replication licensing factor mcm2 [K02540; EC 5.6.2.3]
- PFICI_05686: DNA replication licensing factor mcm3 [K02541; EC 5.6.2.3]
- PFICI_01120: DNA replication licensing factor mcm4 [K02212; EC 5.6.2.3]
- PFICI_08064: DNA replication licensing factor mcm5 [K02209; EC 5.6.2.3]
- PFICI_14558: DNA replication licensing factor mcm6 [K02542; EC 5.6.2.3]
- PFICI_01098: hypothetical protein [K02210; EC 5.6.2.3]
- PFICI_03977: hypothetical protein [K02214; EC 2.7.11.1]
- PFICI_09833: hypothetical protein [K02309]
- PFICI_01434: hypothetical protein [K12767; EC 2.7.11.36]
- PFICI_07702: hypothetical protein [K10878]
- PFICI_05152: hypothetical protein [K12769]
- PFICI_07654: hypothetical protein [K06659]
- PFICI_01823: hypothetical protein [K06639; EC 3.1.3.16, 3.1.3.48]
- PFICI_03800: Serine/threonine-protein phosphatase PP1 [K06269; EC 3.1.3.16]
- PFICI_13278: hypothetical protein [K06269; EC 3.1.3.16]
- PFICI_06051: hypothetical protein [K03114; EC 2.7.11.1]
- PFICI_06971: hypothetical protein [K02830; EC 3.1.11.2]
- PFICI_01326: hypothetical protein [K06662]
- PFICI_12264: hypothetical protein [K02831; EC 2.7.11.-]
- PFICI_13672: hypothetical protein [K02216; EC 2.7.11.1]
- PFICI_08012: hypothetical protein [K02365; EC 3.4.22.49]
- PFICI_08349: hypothetical protein [K06636]
- PFICI_05249: Chromosome segregation protein sudA [K06669]
- PFICI_03009: hypothetical protein [K12780]
- PFICI_07667: hypothetical protein [K06671]
- PFICI_13443: Mitotic spindle checkpoint component mad2 [K02537]
- PFICI_04782: hypothetical protein [K06679]
- PFICI_11527: hypothetical protein [K03348]
- PFICI_02023: hypothetical protein [K03349]
- PFICI_08025: hypothetical protein [K03350]
- PFICI_12965: hypothetical protein [K03351]
- PFICI_02943: hypothetical protein [K03352]
- PFICI_08095: hypothetical protein [K03353]
- PFICI_08308: hypothetical protein [K03355]
- PFICI_11339: hypothetical protein [K03357]
- PFICI_06823: hypothetical protein [K03358]
- PFICI_06908: hypothetical protein [K03363]
- PFICI_01565: hypothetical protein [K02178; EC 2.7.11.1]
- PFICI_07825: hypothetical protein [K11584]
- PFICI_05675: Serine/threonine-protein phosphatase PP2A catalytic subunit [K04382; EC 3.1.3.16]
- PFICI_12948: hypothetical protein [K03456]
